Pathway: Non-homologous end-joining - Saxibacter everestensis
KEGG pathway sevr03450
Organism: Saxibacter everestensis (Prokaryotes > Bacteria > Actinomycetota > Saxibacter)
Genes are placed on KEGG's reference pathway by orthology. The organism may not use every step.
Class: Genetic Information Processing > Replication and repair

Nonhomologous end joining (NHEJ) eliminates DNA double-strand breaks (DSBs) by direct ligation. NHEJ involves binding of the KU heterodimer to double-stranded DNA ends, recruitment of DNA-PKcs (MRX complex in yeast), processing of ends, and recruitment of the DNA ligase IV (LIG4)-XRCC4 complex, which brings about ligation. A recent study shows that bacteria accomplish NHEJ using just two proteins (Ku and DNA ligase), whereas eukaryotes require many factors. NHEJ repairs DSBs at all stages of the cell cycle, bringing about the ligation of two DNA DSBs without the need for sequence homology, and so is error-prone.

Genes:
- LWF01_03360: Ku protein [K10979]
- LWF01_03365: ATP-dependent DNA ligase [K01971; EC 6.5.1.1]
